Pathway: Glyoxylate and dicarboxylate metabolism - Mycoplasmopsis equigenitalium
KEGG pathway meqi00630
Organism: Mycoplasmopsis equigenitalium (Prokaryotes > Bacteria > Mycoplasmatota > Mycoplasmopsis)
Derived from the reference map by orthology, which does not show that the pathway is active here.
Only part of this genome's gene assignments is listed here.
Class: Metabolism > Carbohydrate metabolism

## Reactions
* Glycine => L-Serine. 5,10-Methylenetetrahydrofolate + Glycine + H2O <=> Tetrahydrofolate + L-Serine (R00945, EC 2.1.2.1). Catalysed by glycine hydroxymethyltransferase: NPA09_02470.
